Betaine biosynthesis via choline pathway in Shimia gijangensis

Class: Amine and polyamine biosynthesis. Proteins placed by automatic annotation (unreviewed entries).

Sub-pathway: betaine aldehyde from choline (cytochrome c reductase route)
Step 1 of 1: choline dehydrogenase (EC 1.1.99.1). Genes: SAMN05444000_1182 (A0A1M6PCQ0)
  choline + A = betaine aldehyde + AH2 [RHEA:17433]

Not placed at a step:
Other members. Genes: betI (SAMN05444000_1184, A0A1M6PD27), betI (SAMN05444000_11810, A0A1M6PDI5)
